RNA biosynthesis > transcriptional regulation > MYB  transcription factor superfamily > transcription factor (REVEILLE)
Lolium perenne, MapMan bin assignment (PLAZA 5.0)

Identifier: 15.5.2.4
Parent bin: RNA biosynthesis > transcriptional regulation > MYB  transcription factor superfamily

Genes assigned to this bin (6):
- V3.Lp_chr2_0G19856
- V3.Lp_chr3_0G2584
- V3.Lp_chr6_0G13532
- V3.Lp_chr6_0G13704
- V3.Lp_chr7_0.1G110
- V3.Lp_chr7_0.1G6748
